L-histidine biosynthesis in Albibacterium bauzanense

Class: Amino-acid biosynthesis. Proteins placed by automatic annotation (unreviewed entries).

Sub-pathway: L-histidine from 5-phospho-alpha-D-ribose 1-diphosphate
Step 1 of 9: ATP phosphoribosyltransferase (EC 2.4.2.17). Genes: hisG (C8N28_0295, A0A4R1M5L6)
  1-(5-phospho-beta-D-ribosyl)-ATP + diphosphate = 5-phospho-alpha-D-ribose 1-diphosphate + ATP [RHEA:18473]
Step 3 of 9: phosphoribosyl-AMP cyclohydrolase (EC 3.5.4.19); phosphoribosyl-ATP diphosphatase (EC 3.6.1.31). Genes: hisI (C8N28_0288, A0A4R1M1A6)
  1-(5-phospho-beta-D-ribosyl)-5'-AMP + H2O = 1-(5-phospho-beta-D-ribosyl)-5-[(5-phospho-beta-D-ribosylamino)methylideneamino]imidazole-4-carboxamide [RHEA:20049]
  1-(5-phospho-beta-D-ribosyl)-ATP + H2O = 1-(5-phospho-beta-D-ribosyl)-5'-AMP + diphosphate + H(+) [RHEA:22828]
Step 4 of 9: 1-(5-phosphoribosyl)-5-[(5-phosphoribosylamino)methylideneamino]imidazole-4-carboxamide isomerase (EC 5.3.1.16). Genes: hisA (C8N28_0290, A0A4R1M2C5)
  1-(5-phospho-beta-D-ribosyl)-5-[(5-phospho-beta-D-ribosylamino)methylideneamino]imidazole-4-carboxamide = 5-[(5-phospho-1-deoxy-D-ribulos-1-ylimino)methylamino]-1-(5-phospho-beta-D-ribosyl)imidazole-4-carboxamide [RHEA:15469]
Step 5 of 9: imidazole glycerol-phosphate synthase (EC 4.3.2.10). Genes: hisF (C8N28_0289, A0A4R1M5G6)
  5-[(5-phospho-1-deoxy-D-ribulos-1-ylimino)methylamino]-1-(5-phospho-beta-D-ribosyl)imidazole-4-carboxamide + L-glutamine = D-erythro-1-(imidazol-4-yl)glycerol 3-phosphate + 5-amino-1-(5-phospho-beta-D-ribosyl)imidazole-4-carboxamide + L-glutamate + H(+) [RHEA:24793]
Step 5 of 9: imidazole glycerol-phosphate synthase (EC 4.3.2.10); glutaminase (EC 3.5.1.2). Genes: hisH (C8N28_0291, A0A4R1M060)
  5-[(5-phospho-1-deoxy-D-ribulos-1-ylimino)methylamino]-1-(5-phospho-beta-D-ribosyl)imidazole-4-carboxamide + L-glutamine = D-erythro-1-(imidazol-4-yl)glycerol 3-phosphate + 5-amino-1-(5-phospho-beta-D-ribosyl)imidazole-4-carboxamide + L-glutamate + H(+) [RHEA:24793]
  L-glutamine + H2O = L-glutamate + NH4(+) [RHEA:15889]
Step 6 of 9: imidazoleglycerol-phosphate dehydratase (EC 4.2.1.19); histidinol-phosphatase (EC 3.1.3.15). Genes: hisB (C8N28_0292, A0A4R1LZH5)
  D-erythro-1-(imidazol-4-yl)glycerol 3-phosphate = 3-(imidazol-4-yl)-2-oxopropyl phosphate + H2O [RHEA:11040]
  L-histidinol phosphate + H2O = L-histidinol + phosphate [RHEA:14465]
Step 7 of 9: histidinol-phosphate transaminase (EC 2.6.1.9). Genes: hisC (C8N28_0293, A0A4R1M116)
  L-histidinol phosphate + 2-oxoglutarate = 3-(imidazol-4-yl)-2-oxopropyl phosphate + L-glutamate [RHEA:23744]
Step 9 of 9: histidinol dehydrogenase (EC 1.1.1.23). Genes: hisD (C8N28_0294, A0A4R1LZI5)
  L-histidinol + 2 NAD(+) + H2O = L-histidine + 2 NADH + 3 H(+) [RHEA:20641]
